Organism: Fasciola hepatica. Proteins placed by automatic annotation (unreviewed entries).

Sub-pathway: 5-phospho-alpha-D-ribose 1-diphosphate from D-ribose 5-phosphate (route I)
Step 1 of 1: ribose-phosphate diphosphokinase (EC 2.7.6.1). Genes: D915_008189 (A0A4E0R0B0)
  D-ribose 5-phosphate + ATP = 5-phospho-alpha-D-ribose 1-diphosphate + AMP + H(+) [RHEA:15609]

Pathway: 5-phospho-alpha-D-ribose 1-diphosphate biosynthesis (metabolic intermediate biosynthesis) in Fasciola hepatica.
